Organism: Cellulomonas marina. Proteins placed by automatic annotation (unreviewed entries).

Member: aconitate hydratase (EC 4.2.1.3). Genes: SAMN05421867_102131 (A0A1I0W268)
  citrate = D-threo-isocitrate [RHEA:10336]
Member: 3-isopropylmalate dehydratase (EC 4.2.1.33). Genes: leuC (SAMN05421867_10858, A0A1I0YRN5)
  (2R,3S)-3-isopropylmalate = (2S)-2-isopropylmalate [RHEA:32287]

Pathway: propanoate degradation (organic acid metabolism) in Cellulomonas marina.
